Organism: Marchantia polymorpha
Source: MapMan bin assignment (MapMan store resource 538)

Homogalacturonan (14):
mapoly0103s0067, mapoly0082s0061, mapoly0176s0016, mapoly0259s0002, mapoly0028s0010, mapoly0004s0080, mapoly0007s0111, mapoly0056s0025, mapoly0055s0109, mapoly0001s0096, mapoly0141s0002, mapoly0077s0062, mapoly0066s0024, mapoly0072s0087

Rhamnogalacturonan I (19):
mapoly0014s0149, mapoly0051s0113, mapoly0001s0176, mapoly0071s0042, mapoly0113s0014, mapoly0015s0087, mapoly0069s0044, mapoly0089s0032, mapoly0045s0137, mapoly0124s0035, mapoly0033s0125, mapoly0016s0175, mapoly0023s0086, mapoly0045s0145, mapoly0106s0041, mapoly0042s0120, mapoly0112s0054, mapoly0033s0138, mapoly0068s0056

Rhamnogalacturonan II (3):
mapoly0023s0132, mapoly0024s0056, mapoly0026s0027

Xylogalacturonan (1):
mapoly0037s0062

Modification and degradation (18):
mapoly0146s0035, mapoly0069s0096, mapoly0042s0084, mapoly0138s0016, mapoly0004s0067, mapoly0014s0149, mapoly0064s0120, mapoly0021s0029, mapoly0010s0172, mapoly0004s0295, mapoly0098s0028, mapoly0040s0097, mapoly0007s0096, mapoly0272s0001, mapoly0113s0022, mapoly0089s0001, mapoly0008s0203, mapoly0067s0080

MapMan bin: Cell wall organisation > pectin
Identifier: 21.3
Parent bin: Cell wall organisation
Child terms with annotated genes: Cell wall organisation > pectin > homogalacturonan (14); Cell wall organisation > pectin > rhamnogalacturonan I (19); Cell wall organisation > pectin > rhamnogalacturonan II (3); Cell wall organisation > pectin > xylogalacturonan (1); Cell wall organisation > pectin > modification and degradation (18)
